Nitrogen metabolism - Exiguobacterium antarcticum
KEGG pathway ean00910
Organism: Exiguobacterium antarcticum (Prokaryotes > Bacteria > Bacilli > Exiguobacterium)
Projected from a reference pathway through KEGG orthologs, so not all of it need apply to this organism.
Class: Metabolism > Energy metabolism

Reactions:
  Ammonia => L-Glutamine. ATP + L-Glutamate + Ammonia <=> ADP + Orthophosphate + L-Glutamine (R00253, EC 6.3.1.2). Catalysed by glutamine synthetase: Eab7_1056.
  L-Glutamate <=> Ammonia. L-Glutamate + NAD+ + H2O <=> 2-Oxoglutarate + Ammonia + NADH + H+ (R00243, EC 1.4.1.2). Catalysed by glutamate dehydrogenase: rocG (Eab7_1663).
  L-Glutamate <=> Ammonia. L-Glutamate + NADP+ + H2O <=> 2-Oxoglutarate + Ammonia + NADPH + H+ (R00248, EC 1.4.1.13). Catalysed by glutamate synthase (NADPH) large chain: gltA (Eab7_1578); glutamate synthase (NADPH) small chain: gltB (Eab7_1577).
  L-Glutamine => L-Glutamate. 2 L-Glutamate + NADP+ <=> L-Glutamine + 2-Oxoglutarate + NADPH + H+ (R00114, EC 1.4.1.13). Catalysed by glutamate synthase (NADPH) large chain: gltA; glutamate synthase (NADPH) small chain: gltB.
  CO2 => HCO3-. HCO3- + H+ <=> CO2 + H2O (R10092, EC 4.2.1.1). Catalysed by carbonic anhydrase: Eab7_1180.
